very long chain fatty acid biosynthesis I

Organism: Phaseolus vulgaris
Source: CommonbeanCyc enzyme list, placed on PMN pathways by enzyme name (computationally predicted pathway/genome database)

Identifier: PWY-5080
Synonyms: VLCFAs biosynthesis I; VLCFAs biosynthesis
Pathway class: Fatty Acid Biosynthesis
Evidence in the reference record: computational

Summary (from the reference record of this pathway):
A significant amount of the fatty acids synthesized in animals by the cytosolic enzyme complex fatty acid synthase (FAS) or taken up by the diet are further elongated into very long chain fatty acids (VLCFAs), which are at least 22 carbons in length. VLCFAs are also important in plants, where they are the main constituents of hydrophobic polymers (such as cuticular waxes, seed oils and membrane sphigolipids) that prevent dessication at the leaf surface and provide stability to pollen grains [PMID 15277688]. VLCFAs are synthesized in the endoplasmic reticulum by sequential addition of C2 moieties from malonyl-CoA to preformed C18 acyl groups derived from the de novo fatty acid biosynthesis pathway. Each elongation cycle is composed of 4 reactions, similar to that of de novo fatty acid biosynthesis, condensation of a long-chain acyl-CoA and malonyl-CoA to form a 3-oxoacyl-CoA, reduction to a 3-hydroxyacyl-CoA, dehydration to a trans-2,3-dehydroacyl-CoA, and a final reduction to yield a chain-elongated fatty acyl-CoA [PMID 16564093]. Unlike in de novo fatty acid biosynthesis, malonyl-CoA rather than a malonyl-[acp] is used in the condensing reaction. The elongation cycle is catalyzed by a membrane-bound enzyme complex, the elongase [PMID 10907783], which is composed of four enzymes, 3-ketoacyl-CoA synthase or condensing enzyme [PMID 11341960], 3-ketoacyl-CoA reductase, 3-hydroxyacyl-CoA dehydratase and enoyl-CoA reductase [PMID 15829606]. Substrate and tissue specificity of VLCFAs elongation is determined by the condensing enzyme, which catalyzes the rate-limiting reaction. Both saturated and unsaturated fatty acids are elongated via this pathway. Both NADPH and NADH were shown used as the effective reducing power in the two reduction steps, however in many reported cases NADPH is the 'preferred' reductant (reviewed in [PMID 8190743] and [PMID 16564093]).

Steps:
1. a very-long-chain 2,3,4-saturated fatty acyl CoA + malonyl-CoA => a very-long-chain 3-oxoacyl-CoA + CO2 + coenzyme A (EC 2.3.1.199; RXN-7697)
   enzyme: very-long-chain 3-ketoacyl-CoA synthase, encoded by Phvul.007G279500, Phvul.011G068900, Phvul.009G199000, Phvul.008G182300, Phvul.007G009100, Phvul.006G213700, Phvul.006G184900, Phvul.009G257100, Phvul.007G064000, Phvul.002G026200, Phvul.007G009200, Phvul.009G055800, Phvul.007G027100, Phvul.003G031300, Phvul.009G249200, Phvul.003G160400, Phvul.001G014100, Phvul.004G076300, Phvul.009G023600, Phvul.003G251300, Phvul.L003544, Phvul.009G084500, Phvul.003G138226, Phvul.006G215000, Phvul.006G213900, Phvul.003G050600, Phvul.007G116075
2. a very-long-chain 3-oxoacyl-CoA + NADPH + H+ => a very-long-chain (3R)-3-hydroxyacyl-CoA + NADP+ (EC 1.1.1.330; RXN-7698)
   enzyme: very-long-chain 3-oxoacyl-CoA reductase, encoded by Phvul.L001683, Phvul.007G157500, Phvul.002G290500, Phvul.007G072600, Phvul.002G253400, Phvul.002G301600, Phvul.001G257400, Phvul.004G112501, Phvul.001G169500, Phvul.001G257300, Phvul.004G113000, Phvul.003G203300, Phvul.004G112900, Phvul.004G112400, Phvul.004G113100, Phvul.009G175600, Phvul.004G112100, Phvul.004G112700
3. a very-long-chain (3R)-3-hydroxyacyl-CoA => a very-long-chain (2E)-2-enoyl-CoA + H2O (EC 4.2.1.134; RXN-11750)
   enzyme: very-long-chain 3-hydroxyacyl-CoA dehydratase, encoded by Phvul.002G147400, Phvul.003G289100, Phvul.011G067100
4. a very-long-chain (2E)-2-enoyl-CoA + NADPH + H+ => a very-long-chain 2,3,4-saturated fatty acyl CoA + NADP+ (EC 1.3.1.93; RXN-7711)
   enzyme: very-long-chain enoyl-CoA reductase, encoded by Phvul.004G094000, Phvul.008G208700

Genes (50): Phvul.007G279500, Phvul.011G068900, Phvul.009G199000, Phvul.008G182300, Phvul.007G009100, Phvul.006G213700, Phvul.006G184900, Phvul.009G257100, Phvul.007G064000, Phvul.002G026200, Phvul.007G009200, Phvul.009G055800, Phvul.007G027100, Phvul.003G031300, Phvul.009G249200, Phvul.003G160400, Phvul.001G014100, Phvul.004G076300, Phvul.009G023600, Phvul.003G251300, Phvul.L003544, Phvul.009G084500, Phvul.003G138226, Phvul.006G215000, Phvul.006G213900, Phvul.003G050600, Phvul.007G116075, Phvul.L001683, Phvul.007G157500, Phvul.002G290500, Phvul.007G072600, Phvul.002G253400, Phvul.002G301600, Phvul.001G257400, Phvul.004G112501, Phvul.001G169500, Phvul.001G257300, Phvul.004G113000, Phvul.003G203300, Phvul.004G112900, Phvul.004G112400, Phvul.004G113100, Phvul.009G175600, Phvul.004G112100, Phvul.004G112700, Phvul.002G147400, Phvul.003G289100, Phvul.011G067100, Phvul.004G094000, Phvul.008G208700
